Pathway: Sulfur relay system - Nocardia arthritidis
KEGG pathway nah04122
Organism: Nocardia arthritidis (Prokaryotes > Bacteria > Actinomycetota > Nocardia)
The steps and any description are KEGG's general ones. This genome's genes are matched to them by orthology.
Only part of this genome's gene assignments is listed here.
Class: Genetic Information Processing > Folding, sorting and degradation

Interactions and regulation (reference wiring, genes placed by orthology):
  Key: -> activation, -| inhibition, => induced expression, =| repressed expression, --- binding, -+- dissociation, ..> indirect effect, -/- lost interaction, ... state change.
  F5544_34715 [iscS] -> F5544_03260 [TST]/F5544_06775 [TST]/F5544_07085 [TST]
  F5544_26020 [moaD] --- moeZ/F5544_05820 [moeB]/F5544_18405 [moeZR]
  F5544_26020 [moaD] -> F5544_35040 [MOCS2B]
  F5544_34715 [iscS] -> moeZ/F5544_05820 [moeB]/F5544_18405 [moeZR]

Genes:
  mnmA (F5544_34710): tRNA 2-thiouridine(34) synthase MnmA [K00566; EC 2.8.1.13]
  F5544_03260: sulfurtransferase [K01011; EC 2.8.1.1, 2.8.1.2]
  F5544_06775: sulfurtransferase [K01011; EC 2.8.1.1, 2.8.1.2]
  F5544_07085: sulfurtransferase [K01011; EC 2.8.1.1, 2.8.1.2]
  thiS (F5544_42465): sulfur carrier protein [K03154]
  F5544_35040: molybdenum cofactor biosynthesis protein MoaE [K03635; EC 2.8.1.12]
  F5544_26020: molybdopterin synthase sulfur carrier subunit [K03636]
  F5544_35035: bifunctional molybdenum cofactor biosynthesis protein MoaC/MoaB [K03637; EC 4.6.1.17]
  moaA (F5544_35025): GTP 3',8-cyclase MoaA [K03639; EC 4.1.99.22]
  F5544_34715: aminotransferase class V-fold PLP-dependent enzyme [K04487; EC 2.8.1.7]
  F5544_05820: ThiF family adenylyltransferase [K21029; EC 2.7.7.80]
  F5544_07725: peptidase [K21140; EC 3.13.1.6]
  F5544_18405: hypothetical protein [K21147; EC 2.7.7.80, 2.7.7.-, 2.8.1.11, 2.8.1.-]
  moeZ (F5544_36735): adenylyltransferase/sulfurtransferase MoeZ [K21147; EC 2.7.7.80, 2.7.7.-, 2.8.1.11, 2.8.1.-]
  F5544_07735: cysteine synthase [K21148; EC 2.5.1.113]
  F5544_21065: pyridoxal-phosphate dependent enzyme [K21148; EC 2.5.1.113]
